Organism: Brassica napus
Source: MapMan bin assignment (PLAZA 5.0)

Genes assigned to this bin (4):
A02p34710, C02p53270, C09p03290, A09p03110

MapMan bin: Photosynthesis > photophosphorylation > linear electron flow > ferredoxin-NADP reductase (FNR) activity > FNR-regulatory protein (LIR1)
Identifier: 1.1.5.2.3
Parent bin: Photosynthesis > photophosphorylation > linear electron flow > ferredoxin-NADP reductase (FNR) activity
